MapMan bin: Secondary metabolism > terpenoids > cycloartenol biosynthesis > squalene synthase
Species: Capsicum annuum
Database: MapMan bin assignment (PLAZA 5.0)
Identifier: 9.1.5.1
Parent bin: Secondary metabolism > terpenoids > cycloartenol biosynthesis

Genes assigned to this bin (2):
- CAN.G1161.7
- CAN.G170.88
